Lipid metabolism > sphingolipid biosynthesis > serine C-palmitoyltransferase regulator (ORM)
Carica papaya, MapMan bin assignment (PLAZA 5.0)

Identifier: 5.4.2
Parent bin: Lipid metabolism > sphingolipid biosynthesis

Genes assigned to this bin (2):
- Cpa.g.sc15.31
- Cpa.g.sc96.60
